Organism: Homo sapiens
Evidence: text mining, prediction, high-throughput screens or automatic expansion of pathway diagrams; not curated as such by hand

Text-mined or predicted regulation:
Transcription factors without a cited paper, each regulates transcription of [this gene product]: CEBPA, ETS1, GATA2, SPI1, STAT1, TAL1, TP53 [PAZAR, DoRothEA confidence D]; CTCF [ENCODE-proximal, PAZAR, DoRothEA confidence D]; FOXA1 [ARACNe-GTEx, PAZAR, DoRothEA confidence D]; MAFK [ENCODE-proximal]

Target: STYK1
Identifier: Q6J9G0
Protein name: Tyrosine-protein kinase STYK1